AGORA2 Prevotella dentalis DSM 3688: Exchange/demand reaction
Organism: Prevotella dentalis DSM 3688
418 reactions and 105 genes.
Reactions are grouped by the subsystem they have in other AGORA2 strains.

reaction | equation | compartment | EC | gene rule | PMID
Demand for ATP, Cytosolic | ATP + H2O => ADP + H+ + phosphate | cytoplasm | - | - | -
DNA replication | => DNA replication | cytoplasm | - | HMPREF9136_RS02160 and unknown gene and HMPREF9136_RS09435 and HMPREF9136_RS06555 and HMPREF9136_RS00740 and unknown genes and HMPREF9136_RS06855 and HMPREF9136_RS03315 and HMPREF9136_RS04080 and unknown gene and (HMPREF9136_RS07910 or HMPREF9136_RS08880) and HMPREF9136_RS07765 and unknown gene and HMPREF9136_RS01305 and HMPREF9136_RS11665 and HMPREF9136_RS01605 and unknown genes and HMPREF9136_RS02785 and (HMPREF9136_RS03710 or HMPREF9136_RS03600 or HMPREF9136_RS09180 or HMPREF9136_RS12425 or HMPREF9136_RS05840 or HMPREF9136_RS07310) and HMPREF9136_RS06235 and HMPREF9136_RS01795 | -
Protein biosynthesis | => Protein biosynthesis | cytoplasm | - | HMPREF9136_RS02640 and HMPREF9136_RS01365 and HMPREF9136_RS12900 and HMPREF9136_RS02645 and HMPREF9136_RS06860 and HMPREF9136_RS08410 and HMPREF9136_RS03550 and HMPREF9136_RS00945 and HMPREF9136_RS09865 and HMPREF9136_RS07590 and HMPREF9136_RS02495 and HMPREF9136_RS09870 and HMPREF9136_RS02055 and HMPREF9136_RS04720 and HMPREF9136_RS00485 and HMPREF9136_RS05740 and HMPREF9136_RS11800 and HMPREF9136_RS04940 and HMPREF9136_RS02500 and unknown gene and HMPREF9136_RS04715 and unknown gene and HMPREF9136_RS02445 and HMPREF9136_RS02710 and HMPREF9136_RS02505 and HMPREF9136_RS00350 and unknown gene and HMPREF9136_RS02470 and HMPREF9136_RS10810 and HMPREF9136_RS02510 and HMPREF9136_RS07475 and unknown gene and HMPREF9136_RS02525 and HMPREF9136_RS08720 and HMPREF9136_RS02535 and HMPREF9136_RS02485 and HMPREF9136_RS02435 and HMPREF9136_RS02760 and unknown gene and HMPREF9136_RS07115 and HMPREF9136_RS02430 and HMPREF9136_RS04345 and HMPREF9136_RS02455 and HMPREF9136_RS02465 and HMPREF9136_RS05575 and unknown gene and HMPREF9136_RS04725 and HMPREF9136_RS02425 and HMPREF9136_RS11570 and HMPREF9136_RS10805 and HMPREF9136_RS07780 and HMPREF9136_RS02450 and HMPREF9136_RS11885 and HMPREF9136_RS10315 and HMPREF9136_RS02520 and HMPREF9136_RS02400 and HMPREF9136_RS02405 and HMPREF9136_RS06105 and HMPREF9136_RS02270 and HMPREF9136_RS11875 and HMPREF9136_RS01045 and HMPREF9136_RS02490 and HMPREF9136_RS10160 and HMPREF9136_RS02385 and HMPREF9136_RS02515 and HMPREF9136_RS05430 and HMPREF9136_RS12935 and HMPREF9136_RS02540 and HMPREF9136_RS02650 and HMPREF9136_RS02480 and HMPREF9136_RS05250 and HMPREF9136_RS02440 and HMPREF9136_RS02475 and HMPREF9136_RS11880 and HMPREF9136_RS02460 and HMPREF9136_RS02395 and HMPREF9136_RS11575 | -
RNA transcription | => RNA transcription | cytoplasm | - | unknown genes and HMPREF9136_RS11675 and HMPREF9136_RS05915 and HMPREF9136_RS06745 and (HMPREF9136_RS10190 or HMPREF9136_RS01330 or HMPREF9136_RS09060 or HMPREF9136_RS00285) and HMPREF9136_RS02635 and unknown genes and HMPREF9136_RS02390 and HMPREF9136_RS07515 and HMPREF9136_RS05580 and HMPREF9136_RS02630 | -
Boundary reactions, cytoplasm, leaves the system: 5-deoxyribose.
Boundary reactions, cytoplasm, both ways: 4,5-dihydroxy-2,3-pentanedione; Produced biomass.
Boundary reactions, extracellular, both ways: 1-hydroxy S-ibuprofen; 1-hydroxy S-ibuprofen-glucuronide; 1-OH-midazolam-glucuronide; 1-OH-midazolam; meso-2,6-Diaminoheptanedioate; 2-hydroxy-atorvastatin-acid / ortho-hydroxy-atorvastatin acid; 2-hydroxy-atorvastatin-acyl-glucuronide; 2-hydroxy-atorvastatin-lactone / ortho-hydroxy-atorvastatin lactone; 2-hydroxy-atorvastatin-lactone-glucuronide; 2-hydroxy-S-ibuprofen; 2-hydroxy S-ibuprofen-glucuronide; 2-Hydroxycarbamazepine; 2-Hydroxy Carbamazepine Glucuronide; 2-Hydroxymetronidazole; 2-Hydroxymetronidazole Glucuronide; 3-hydroxy S-ibuprofen; 3-hydroxy S-ibuprofen-glucuronide; 3-methoxy-acetaminophen; 3-Hydroxycarbamazepine; 3-Hydroxy Carbamazepine Glucuronide; 3-Hydroxydesloratadine; 3-Hydroxydesloratadine Glucuronide; 3-Hydroxy N-Desethylamiodarone (3-Hydroxy_MDEA) (M8); 3-Hydroxy N-Desethylamiodarone Glucuronide (3-Hydroxy_MDEA_Glc) (M15); 3-Hydroxymorphinan; 3-Hydroxymorphinan O-Glucuronide; 4-Dehydroxytempol; 4-Dehydroxytempol 1-O-Glucuronide; 4-OH-midazolam-glucuronide; 4-Hydroxydiclofenac; 4-Hydroxydiclofenac Glucuronide; 4-Hydroxybenzyl Ketoprofen; 4-Hydroxybenzyl Ketoprofen Glucuronide; 4-Hydroxy Levamisole (M1); 4-Hydroxy Levamisole Glucuronide; 4-Hydroxymethamphetamine; 4-Hydroxymethamphetamine Glucuronide; 4-Hydroxypropanolol; 4-Hydroxypropranolol Glucuronide; 4-Hydroxytriazolam; 4-Hydroxy Triazolam Glucuronide; 4-Hydroxyvoriconazole; 4-Hydroxyvoriconazole Glucuronide; 4-OH-midazolam; 5-Hydroxy-Sulfapyridine; 5-Hydroxy-Sulfapyridine-O-Glucuronide; 5-hydroxy-fluvastatin; 5-hydroxy-fluvastatin-glucuronide; 6-beta-OH-gliclazide; 6-beta-OH-gliclazide-glucuronide; 6-hydroxy-fluvastatin; 6-hydroxy-fluvastatin-glucuronide; 7-beta-OH-gliclazide; 7-beta-OH-gliclazide-glucuronide; 7-hydroxy-Efavirenz; 7-hydroxy-Efavirenz Glucuronide; 8,14-Dihydroxyefavirenz; 8,14-Dihydroxyefavirenz Glucuronide; 8-hydroxy-Efavirenz; 8-hydroxy-Efavirenz Glucuronide; N-Hydroxylated Phenacetin; N-Hydroxylated Phenacetin Glucuronide; R-6-Hydroxywarfarin; R-6-Hydroxywarfarin Glucuronate; R-7-Hydroxywarfarin; R-7-Hydroxy Warfarin Glucuronate; R-8-Hydroxywarfarin; R-8-Hydroxywarfarin Glucuronate; S-4-Hydroxywarfarin; S-4-Hydroxywarfarin Glucuronate; S-6-Hydroxywarfarin; S-6-Hydroxywarfarin Glucuronate; Acetate; Acetyl 4-Aminobenzoylglycine; Acetyl 4-Aminobenzoylglycine Glucuronide; acetaminophen/ paracetamol; Acetaminophen Glucuronide; Acetaminophen glucuronide; Adenosine; Adenosylcobalamin; 4-Hydroxyalprazolam; 4-Hydroxyalprazolam Glucuronide; Alpha-Hydroxyalprazolam; Alpha-Hydroxyalprazolam Glucuronide; Desmethylalfentanil (AM14); Desmethylalfentanil Glucuronide (AM14 Glucuronide); AM1c (cyclosporine); AM1c-glucuronide (cyclosporine); N-(4-Hydroxyphenyl)Propanamide (AM5); N-(4-Hydroxyphenyl)Propanamide Glucuronide (AM5 Glucuronide); Desmethylnoralfentanil (AM6); Desmethylnoralfentanil Glucuronide (AM6 Glucuronide); Amiodarone; Carboxylamiodarone (M12); Carboxylamiodarone Glucuronide (M19); Amiodarone Glucuronide (M16); 4-Aminobenzoylglycine; 4-Aminobenzoylglycine Glucuronide; Oxidation Product Of M3 M6; Amantadine M6 Glucuronide; L-arabinose; Arabinotriose; L-arginine; atorvastatin-acid; atorvastatin-acyl-glucuronide / G2; atorvastatin-ether-glucuronide -G1; atorvastatin-lactone; atorvastatin-lactone-ether-glucuronide / G3; (Bis-(P-Hydroxyphenyl)-Pyridyl-2-Methane; Bis-(P-Hydroxy-Phenyl)-Pyridyl-2-Methane Glucuronide; BILR 355; BILR M10; BILR M12; BILR M14; BILR M15; BILR M16; BILR M7; Brivudine; Bosentan; Bosentan Glucuronide; (E)-5-(2-Bromovinyl)Uracil; benzoate; Benzoic Acid Glucuronide; calcium(2+); S-carboxy ibuprofen; S-carboxy ibuprofen glucuronide; Cob(I)alamin; Cob(II)alamin; Carbamazepine; Carbamazepine Glucuronide; Cadmium; CD6168; CD6168 Glucuronide; cellobiose; Chloramphenicol; Chloramphenicol 3-Glucuronide; Citrate; Chloride; Celecoxib; Carboxycelecoxib; Carboxycelecoxib Glucuronide; Celecoxib Glucuronide; Clopidogrel Carboxylic Acid; Clopidogrel Acyl-Beta-D-Glucuronide; Carbon dioxide; Co2+; chromate; cerivastatin-M1; cerivastatin-M23; Cu2+.
Boundary reactions, extracellular, both ways: cerivastatin-M1-glucuronide; cerivastatin-M23-glucuronide; Cytidine; Deaminated Amiodarone (M5); Deaminated Amiodarone Glucuronide (M14); 2-deoxyadenosine; Diclofenac; Diclofenac Acyl Glucuronide; Deoxycytidine; Di-N-Desethylamiodarone (DDEA); Di-N-Desethylamiodarone Glucuronide Conjugate (DDEA_Glc); Desmethylastemizole; Desmethylastemozole Glucuronide; Gemcitabine; 2,2-Difluorodeoxyuridine; Deoxyguanosine; Digoxin; Digoxin 16-Glucuronide; Deoxyinosine; Deleobuvir; Deleobuvir Glucuronide; 5-O-Desmethyl Donepezil; 6-O-Desmethyldonepezil; Donepezil Metabolite M11; Donepezil Metabolite M12; Donepezil Metabolite M13; Donepezil Metabolite M14; Donepezil Metabolite M9; Etravarine Dihydroxylated (M4, M5, M6); Etravarine Dihydroxylated Glucuronide; Dihydroxyvoriconazole; Dihydroxyvoriconazole Glucuronide; Deoxyuridine; Dextrorphan; Dextrorphan O-Glucuronide; Efavirenz; Efavirenz Glucuronide; Eltrombopag; Eltrombopag Glucuronide (M2); Eltrombopag M3 (Glucuronide Conjugate); Eltrombopag M4 (Glucuronide Conjugate); Estradiol c; 17beta-estradiol 3-glucosiduronic acid; Estriol c; 16-Glucuronide-estriol; Estrone cytosol; estrone 3-glucosiduronic acid; Ezetimibe; Ezetimibe Glucuronide; Fe2+; Fe3+; Folate; Formate; D-Fructose; Fumarate; fluvastatin; fluvstatin-glucuronide; des-isopropyl-dihydro-fluvastatin-tetranor; des-isopropyl-dihydro-fluvastatin-tetranor-glucuronide; D-Galactose; galactitol; D-Galacturonate; glucuronide-conjugate of 3-methoxy-acetaminophen; D-glucose; D-glucuronate; Galantamine; Galantamine Glucuronide; Gemfibrozil; Gemfibrozil 1-O-Beta-Glucuronide; Gemfibrozil M1 (4-Ring Hydroxylated Metabolite); Gemfibrozil M2 (Benzyl Alcohol Metabolite); Gemfibrozil M3 (Benzoic Acid Metabolite); M3 Glucuronide; M2 Glucuronide; M1 Glucuronide; Guanosine; glucuronide-thiomethyl-acetaminophen conjugate; Oxidized glutathione; proton; Water; Hydrogen sulfide; Hg2+; Hesperetin; Hesperetin 3,7-Diglucuronide; Hesperetin 3-O-Glucuronide (Aglycone Of Hesperidin); Hesperetin 3-O-Sulfate; Hesperetin 3-O-Glucuronide 7-Sulfate; Hesperetin 7-O-Glucuronide (Aglycone Of Hesperidin); Hesperetin 7-O-Sulfate; Hesperetin 7-O-Glucuronide 3-Sulfate; Hypoxanthine; ibuprofen-S; ibuprofen acyl glucuronide; L-isoleucine; Indomethacin; Indomethacin Glucuronide; Inosine; Indinavir; Indanyl Glucuronide M1; Isosorbide 5-Mononitrate; Isosorbide 5-Mononitrate 2-Beta-D-Glucuronide; potassium; Ketoprofen (2-(3-Benzoylphenyl)Propionic Acid); Ketoprofen Glucuronide; Lactulose; Lactose; L-leucine; Losartan-E3174/ losartan-M6; Losartan; Losartan-N1-glucuronide; Losartan-M4 (glucuronide derivative); Losartan-N2-glucuronide / Losartan-M7; L-lysine; D-Mannose; Midazolam; Midazolam Glucuronide; Midazolam-Glucuronide; magnesium; Misonidazole; Misonidazole Glucuronide; Mn2+; Menaquinone 7; Morphine; Morphine 3-Glucuronide; Morphine 6-Glucuronide; Metronidazole; Metronidazole Beta-D-Glucuronide; Sodium; Nicotinate; Ammonium; Nitrite; Nisoldipine (M5); Nisoldipine (M5) Glucuronide; Norverapamil; Norverapamil Glucuronide; O2; octadecanoate (n-C18:0); O-Desmethylepigalantamine; O-Desmethylepigalantamine Glucuronide; O-Desmethylgalantamine; O-Desmethylgalantamine Glucuronide; Etravarine Monohydroxylated (M1, M2, M3); Etravarine Monohydroxylated Glucuronide (M7); P-Hydroxyphenobarbital; Phenobarbital O-Glucuronide; Lead; Protoheme; p-hydroxyphenylpropionic acid; 3-(3-Hydroxyphenyl)Propionate Glucuronide; Phenacetin Glucuronide.
Boundary reactions, extracellular, both ways: hydrogenphosphate; (R)-Pantothenate; Probenecid; Probenecid Acyl Beta-D-Glucuronide; Prontosil; Prontosil Glucuronide; Propranolol; Propranolol Glucuronide; Paroxetine Mi; Paroxetine Mii; Paroxetine Mii Glucuronide; Paroxetine Mi Glucuronide; Putrescine; pitavastatin; pitavastatin-glucuronide; pravastatin; pravastatin glucuronide; R406; Lactam N-Glucuronide Of R406; R529; Glucuronide R529; Raffinose; Regorafenib; regorafenib-N-β-glucuronide; Repaglinide; Repaglinide Acyl-Beta-D-Glucuronide; Riboflavin; L-Rhamnose; SKF 104557 (N-Despropyl Ropinirole); SKF 104557 Carbamyl Glucuronide; SKF 96990; SKF 96990 Glucuronide; Hydroxy Ropinirole; SKF 89124 Glucuronide; rosuvastatin; rosuvastatin-glucuronide; Sb-611855 (Intermediate Of M3); Sb_Y (Intermediate Of M4); SCH 488128; SCH 57871; SCH 57871 Glucuronide; L-serine; Nw 1689 (N-Dealkylated Safinamide); Nw 1689 Acyl Glucuronide; Sulfathiazole; Sulfathiazole Glucuronide; Siroheme; simvastatin-acyl-glucuronide; 2-Sulfamoylacetylphenol; 2-Sulfamoylacetylphenol Glucuronide; simvastatin dihydroxy acid form; SN-38; SN38 glucuronide; sulfate; Spermidine; Sulfinpyrazone; Sulfinpyrazone Glucuronide; Sulfinpyrazone Sulfone; Sulfinpyrazone Sulfone Glucuronide; Sorivudine; Sitagliptin; Sitagliptin M3 (Ether Glucuronide Conjugate Of A Hydroxylated Derivative); Sitagliptin M4 (N-Carbomyl Glucuronide Conjugate); Stachyose; Succinate; Sucrose; N-(2-Methyl-3-Chlorophenyl)-Anthranilic Acid; Troglitazone; Troglitazone Glucuronide; Thiamin; thiomethyl-sulphoxide-conjugate-acetaminophen; Thymidine; Tolfenamic Acid; Tolfenamic Acid 1A; Tolfenamic Acid 1B; Tolfenamic Acid 1X; Tolfenamic Acid 2; Tolfenamic Acid 2A; Tolfenamic Acid 3; Tolfenamic Acid 4; N-(2-Hydroxymethyl-3-Chlorophenyl)-Anthranilic Acid; N-(2-Hydroxymethyl-3-Chloro-4-Hydroxyphenyl)-Anthranilic Acid; N-(2-Formyl-3-Chlorophenyl) Anthranilic Acid; N-(2-Methyl-3- Chloro-4-Hydroxyphenyl)-Anthranilic Acid; Tolfenamic Acid M4A; N-(2-Methyl-3-Chloro-5-Hydroxyphenyl)-Anthranilic Acid; Tolfenamic Acid M5A; Tolfenamic Acid M5B; N-(2-Carboxy-3-Chlorophenyl)-Anthranilic Acid; N-(2-Methyl-3-Chloro-4-Metoxyphenyl)-Anthranilic Acid; Telmisartan; Telmisartan Glucuronide; thiomethyl-conjugate-acetaminophen; Tolcapone; Tolcapone N-Acetyl Amino Metabolite; Tolcapone N-Acetyl Amino Glucuronide; Tolcapone Amine Derivative; Tolcapone Amine Glucuronide; Tolcapone 3-Beta-D-Glucuronide; Tempol 1-O-Glucuronide And 4-O-Glucoside; Tempol 4-O-Glucoside; Tempol 4-O-Glucuronide; Tempol Hydroxylamine; thiomethyl-sulphoxide-acetaminophen-glucuronide; thiosulfate(2-); tetradecanoate (n-C14:0); uracil; Uridine; Xanthine; aldehydo-D-xylose; Zinc.